Path2Models BMID000000140997: Glyoxylate and dicarboxylate metabolism
Organism: Accumulibacter phosphatis (strain UW-1)
36 reactions and 69 genes.
The model assigns no subsystems; reactions are grouped by the KEGG pathway of their KEGG reaction, so a group may be only a fragment of its pathway. Arrows are two-way because the pipeline did not curate directions.

- H2O + cis-aconitate(3-) ⇌ isocitrate(3-) in the intracellular. isocitrate hydro-lyase (cis-aconitate-forming) (EC 4.2.1.3), encoded by CAP2UW1_2356 or CAP2UW1_3037.
- isocitrate(3-) ⇌ succinate(2-) + glyoxylate in the intracellular. isocitrate glyoxylate-lyase (succinate-forming) (EC 4.1.3.1), encoded by CAP2UW1_3854.
- H2O + acetyl-CoA(4-) + glyoxylate ⇌ H(+) + CoA + (S)-malate in the intracellular. acetyl-CoA:glyoxylate C-acetyltransferase (thioester-hydrolysing, carboxymethyl-forming) (EC 2.3.3.9, 4.1.3.2), encoded by CAP2UW1_3850 or MetaCyc_GHXL_3885_MONOMER.
- H(+) + NADH(2-) + oxaloacetate ⇌ NAD(+) + (S)-malate in the intracellular. (S)-malate:NAD+ oxidoreductase (EC 1.1.1.299, 1.1.1.37, 1.1.1.38), encoded by CAP2UW1_1299 or CAP2UW1_2380 or MetaCyc_GHXL_1308_MONOMER or MetaCyc_GHXL_1716_MONOMER or MetaCyc_GHXL_1945_MONOMER or MetaCyc_GHXL_2404_MONOMER.
- CoA + ATP + (S)-malate ⇌ (S)-malyl-CoA + ADP + phosphate in the intracellular. (S)-Malate:CoA ligase (ADP-forming) (EC 6.2.1.9), encoded by CAP2UW1_2505 or CAP2UW1_2506 or MetaCyc_GHXL_663_MONOMER.
- acetyl-CoA(4-) + glyoxylate ⇌ (S)-malyl-CoA in the intracellular. (3S)-3-carboxy-3-hydroxypropanoyl-CoA glyoxylate-lyase (acetyl-CoA-forming) (EC 4.1.3.24), encoded by CAP2UW1_2508 or MetaCyc_GHXL_2534_MONOMER.
- H(+) + NADH(2-) + 3-hydroxypyruvate ⇌ D-glycerate + NAD(+) in the intracellular. D-Glycerate:NAD+ 2-oxidoreductase (EC 1.1.1.26, 1.1.1.29, 1.1.1.79, 1.1.1.81), encoded by CAP2UW1_4209 or CAP2UW1_2071.
- H(+) + 3-hydroxypyruvate + NADPH ⇌ D-glycerate + NADP(+) in the intracellular. D-Glycerate:NADP+ 2-oxidoreductase (EC 1.1.1.79, 1.1.1.81, 1.1.1.92), encoded by CAP2UW1_2071 or CAP2UW1_4209 or MetaCyc_GHXL_2082_MONOMER.
- H(+) + NADH(2-) + 2-hydroxy-3-oxopropanoate ⇌ D-glycerate + NAD(+) in the intracellular. (R)-Glycerate:NAD+ oxidoreductase (EC 1.1.1.-, 1.1.1.60), encoded by CAP2UW1_2635.
- H(+) + 2-hydroxy-3-oxopropanoate + NADPH ⇌ D-glycerate + NADP(+) in the intracellular. (R)-Glycerate:NADP+ oxidoreductase (EC 1.1.1.60), encoded by CAP2UW1_2635 or MetaCyc_GHXL_2661_MONOMER or MetaCyc_GHXL_2662_MONOMER.
- H(+) + acetoacetyl-CoA(4-) + NADPH ⇌ (R)-3-hydroxybutanoyl-CoA(4-) + NADP(+) in the intracellular. (R)-3-Hydroxybutanoyl-CoA:NADP+ oxidoreductase (EC 1.1.1.36), encoded by CAP2UW1_3919.
- H2O + crotonoyl-CoA(4-) ⇌ (R)-3-hydroxybutanoyl-CoA(4-) in the intracellular. (3R)-3-Hydroxybutanoyl-CoA hydro-lyase (EC 1.1.1.36, 4.2.1.55), no gene assigned.
- CO(2) + crotonoyl-CoA(4-) + NADPH ⇌ (2S)-ethylmalonyl-CoA + NADP(+) in the intracellular. ethylmalonyl-CoA:NADP+ oxidoreductase (decarboxylating) (EC 1.3.1.85), encoded by CAP2UW1_2501.
- H(+) + NADPH + glyoxylate ⇌ glycolate + NADP(+) in the intracellular. glycolate:NADP+ oxidoreductase (EC 1.1.1.26, 1.1.1.79), encoded by CAP2UW1_2032 or CAP2UW1_2033 or CAP2UW1_2034 or CAP2UW1_4209.
- hydrogen peroxide + glyoxylate ⇌ glycolate + dioxygen in the intracellular. Glycolate:oxygen 2-oxidoreductase (EC 1.1.3.-, 1.1.3.15), encoded by CAP2UW1_2032 or CAP2UW1_2033 or CAP2UW1_2034 or CAP2UW1_4209.
- H2O + 2-phosphonatoglycolate(3-) ⇌ glycolate + phosphate in the intracellular. 2-Phosphoglycolate phosphohydrolase (EC 3.1.3.18), encoded by CAP2UW1_1086 or CAP2UW1_1172 or CAP2UW1_1528 or MetaCyc_GHXL_1094_MONOMER or MetaCyc_GHXL_1180_MONOMER.
- H(+) + NADH(2-) + glyoxylate ⇌ glycolate + NAD(+) in the intracellular. Glycolate:NAD+ oxidoreductase (EC 1.1.1.26, 1.1.1.29, 1.1.1.79), encoded by CAP2UW1_4209 or CAP2UW1_2032 or CAP2UW1_2033 or CAP2UW1_2034.
- AH2 + glyoxylate ⇌ glycolate + an oxidized electron acceptor in the intracellular. glycolate:acceptor 2-oxidoreductase (EC 1.1.99.14), encoded by CAP2UW1_2032 or CAP2UW1_2033 or CAP2UW1_2034 or CAP2UW1_4209.
- AH2 + mesaconyl-C1-CoA ⇌ methylsuccinyl-CoA + an oxidized electron acceptor in the intracellular. methylsuccinyl-CoA:acceptor 2,3-oxidoreductase, encoded by CAP2UW1_2497.
- (S)-ethylmalonyl-CoA ⇌ methylsuccinyl-CoA in the intracellular. (2R)-ethylmalonyl-CoA CoA-carbonylmutase, encoded by CAP2UW1_2499.
- glycine + (6S)-5,6,7,8-tetrahydrofolate + NAD(+) ⇌ NADH(2-) + CO(2) + NH4(+) + (6R)-5,10-methylenetetrahydrofolate in the intracellular. glycine synthase (EC 1.4.4.2, 1.8.1.4, 2.1.2.10), encoded by CAP2UW1_1959 or CAP2UW1_1960 or MetaCyc_GHXL_1848_MONOMER.
- (6R)-5,10-methylenetetrahydrofolate + H2O + glycine ⇌ L-serine + (6S)-5,6,7,8-tetrahydrofolate in the intracellular. 5,10-Methylenetetrahydrofolate:glycine hydroxymethyltransferase (EC 2.1.2.1), encoded by CAP2UW1_1498 or CAP2UW1_1960 or MetaCyc_GHXL_1504_MONOMER.
- L-serine + glyoxylate ⇌ glycine + 3-hydroxypyruvate in the intracellular. L-Serine:glyoxylate aminotransferase (EC 2.6.1.45), encoded by CAP2UW1_1498.
- 3-hydroxypyruvate ⇌ 2-hydroxy-3-oxopropanoate in the intracellular. hydroxypyruvate aldose-ketose-isomerase (EC 5.3.1.22), encoded by CAP2UW1_0666 or MetaCyc_GHXL_672_MONOMER.
- H2O + 10-formyltetrahydrofolate(2-) ⇌ H(+) + formate + (6S)-5,6,7,8-tetrahydrofolate in the intracellular. 10-Formyltetrahydrofolate amidohydrolase (EC 3.5.1.10), encoded by CAP2UW1_3896 or MetaCyc_GHXL_3931_MONOMER.
- H(+) + L-glutamine zwitterion + ADP + phosphate ⇌ NH4(+) + ATP + L-glutamate in the intracellular. L-Glutamate:ammonia ligase (ADP-forming) (EC 6.3.1.2), encoded by CAP2UW1_0248 or CAP2UW1_1093 or MetaCyc_GHXL_251_MONOMER.
- 2 H(+) + 2 reduced ferredoxin + 2-oxoglutarate + L-glutamine zwitterion ⇌ 2 oxidized ferredoxin + 2 L-glutamate in the intracellular. L-glutamate:ferredoxin oxidoreductase (transaminating) (EC 1.4.7.1), encoded by MetaCyc_GHXL_514_MONOMER or MetaCyc_GHXL_4223_MONOMER.
- 2 H(+) + 3-phospho-D-glycerate + 2-phosphonatoglycolate(3-) ⇌ D-ribulose 1,5-bisphosphate(4-) + dioxygen in the intracellular. D-Ribulose 1,5-bisphosphate oxygenase (EC 4.1.1.-, 4.1.1.39), encoded by CAP2UW1_0825 or CAP2UW1_2839.
- 2 H2O + dioxygen ⇌ 2 hydrogen peroxide in the intracellular. hydrogen-peroxide:hydrogen-peroxide oxidoreductase (EC 1.11.1.21, 1.11.1.6), encoded by CAP2UW1_2325 or MetaCyc_GHXL_2435_MONOMER.
- glyoxylate + propionyl-CoA(4-) ⇌ (2R,3S)-β-methylmalyl-CoA in the intracellular. L-erythro-3-Methylmalyl-CoA glyoxylate-lyase (propanoyl-CoA-forming) (EC 4.1.3.24), encoded by CAP2UW1_2508.
- H2O + mesaconyl-C1-CoA ⇌ (2R,3S)-β-methylmalyl-CoA in the intracellular. R05076, encoded by CAP2UW1_2498 or CAP2UW1_2509.
- H2O + cis-aconitate(3-) ⇌ citrate in the intracellular. citrate hydro-lyase (cis-aconitate-forming) (EC 4.2.1.3, 4.2.1.4), encoded by CAP2UW1_2356 or CAP2UW1_3037 or MetaCyc_GHXL_2380_MONOMER or MetaCyc_GHXL_3064_MONOMER.
- H2O + acetyl-CoA(4-) + oxaloacetate ⇌ H(+) + CoA + citrate in the intracellular. acetyl-CoA:oxaloacetate C-acetyltransferase (thioester-hydrolysing) (EC 2.3.3.1, 2.3.3.3, 4.1.3.7), encoded by CAP2UW1_2387 or CAP2UW1_3105 or CAP2UW1_2379 or MetaCyc_GHXL_2411_MONOMER or MetaCyc_GHXL_3133_MONOMER or MetaCyc_GHXL_3917_MONOMER.
- CoA + acetoacetyl-CoA(4-) ⇌ 2 acetyl-CoA(4-) in the intracellular. Acetyl-CoA:acetyl-CoA C-acetyltransferase (EC 2.3.1.16, 2.3.1.9), encoded by CAP2UW1_2144 or CAP2UW1_3189 or CAP2UW1_3463.
- succinyl-CoA(5-) ⇌ (R)-methylmalonyl-CoA(5-) in the intracellular. (R)-Methylmalonyl-CoA CoA-carbonylmutase (EC 5.4.99.2), encoded by CAP2UW1_0492 or CAP2UW1_1139.
- H(+) + (S)-methylmalonyl-CoA(5-) + ADP + phosphate ⇌ ATP + bicarbonate + propionyl-CoA(4-) in the intracellular. Propanoyl-CoA:carbon-dioxide ligase (ADP-forming) (EC 6.4.1.3), encoded by CAP2UW1_1136 or CAP2UW1_1137.